Organism: Elaeis guineensis
Source: MapMan bin assignment (PLAZA 5.0)

Genes assigned to this bin (2):
- p5.00_sc00019_p0245
- p5.00_sc00077_p0033

MapMan bin: Lipid metabolism > fatty acid biosynthesis > acetyl-CoA carboxylation > polymeric acetyl-CoA carboxylase complex > BC-BCCP-BADC subcomplex > biotin carboxylase subunit (BC)
Identifier: 5.1.3.2.3.1
Parent bin: Lipid metabolism > fatty acid biosynthesis > acetyl-CoA carboxylation > polymeric acetyl-CoA carboxylase complex > BC-BCCP-BADC subcomplex
